# O-Antigen nucleotide sugar biosynthesis - Parvimonas micra
KEGG pathway pmic00541
Organism: Parvimonas micra (Prokaryotes > Bacteria > other Bacillota > Parvimonas)
Derived from the reference map by orthology, which does not show that the pathway is active here.
Class: Metabolism > Glycan biosynthesis and metabolism

Reactions
* D-glycero-beta-D-manno-Heptose 1,7-bisphosphate => D-glycero-beta-D-manno-Heptose 1-phosphate. D-glycero-beta-D-manno-Heptose 1,7-bisphosphate + H2O <=> D-glycero-beta-D-manno-Heptose 1-phosphate + Orthophosphate (R05647, EC 3.1.3.82). Catalysed by D-glycero-D-manno-heptose 1,7-bisphosphate phosphatase: NW74_06815.
* D-glycero-alpha-D-manno-Heptose 1,7-bisphosphate => D-glycero-alpha-D-manno-Heptose 1-phosphate. D-glycero-alpha-D-manno-Heptose 1,7-bisphosphate + H2O <=> D-glycero-alpha-D-manno-Heptose 1-phosphate + Orthophosphate (R09771, EC 3.1.3.83). Catalysed by D-glycero-D-manno-heptose 1,7-bisphosphate phosphatase: NW74_06815.
* UDP-2-acetamido-4-dehydro-2,6-dideoxyglucose => UDP-2-acetamido-4-amino-2,4,6-trideoxy-D-galactose. UDP-2-acetamido-4-dehydro-2,6-dideoxyglucose + L-Glutamate <=> UDP-2-acetamido-4-amino-2,4,6-trideoxy-D-galactose + 2-Oxoglutarate (R13442, EC 2.6.1.-). Catalysed by UDP-4-amino-4,6-dideoxy-N-acetyl-beta-L-altrosamine / UDP-2-acetamido-4-dehydro-2,6-dideoxyglucose transaminase: NW74_07565.
* D-Glucose 1-phosphate <=> UDP-glucose. UTP + D-Glucose 1-phosphate <=> Diphosphate + UDP-glucose (R00289, EC 2.7.7.9). Catalysed by UTP--glucose-1-phosphate uridylyltransferase: NW74_07560.
* N-Acetyl-alpha-D-glucosamine 1-phosphate => UDP-N-acetyl-alpha-D-glucosamine. UTP + N-Acetyl-alpha-D-glucosamine 1-phosphate <=> Diphosphate + UDP-N-acetyl-alpha-D-glucosamine (R00416, EC 2.7.7.23). Catalysed by bifunctional UDP-N-acetylglucosamine pyrophosphorylase / glucosamine-1-phosphate N-acetyltransferase: glmU (NW74_04555).
